Phosphatidylglycerol biosynthesis in Delphinapterus leucas

Class: Phospholipid metabolism. Proteins placed by automatic annotation (unreviewed entries).

Sub-pathway: phosphatidylglycerol from CDP-diacylglycerol
Step 1 of 2: CDP-diacylglycerol--glycerol-3-phosphate 1-phosphatidyltransferase (EC 2.7.8.5). Genes: PGS1 (A0A2Y9PH58)
  a CDP-1,2-diacyl-sn-glycerol + sn-glycerol 3-phosphate = a 1,2-diacyl-sn-glycero-3-phospho-(1'-sn-glycero-3'-phosphate) + CMP + H(+) [RHEA:12593]
